Pathway: Glycerolipid metabolism - Chelatococcus sp. CO-6
KEGG pathway chel00561
Organism: Chelatococcus sp. CO-6 (Prokaryotes > Bacteria > Alphaproteobacteria > Chelatococcus)
Genes are placed on KEGG's reference pathway by orthology. The organism may not use every step.
Class: Metabolism > Lipid metabolism

Reactions
* 1-Acyl-sn-glycerol 3-phosphate => Phosphatidate. Phosphatidate + CoA <=> 1-Acyl-sn-glycerol 3-phosphate + Acyl-CoA (R02241, EC 2.3.1.51). Catalysed by 1-acyl-sn-glycerol-3-phosphate acyltransferase: AL346_09740.
* Glycerol => sn-Glycerol 3-phosphate. ATP + Glycerol <=> ADP + sn-Glycerol 3-phosphate (R00847, EC 2.7.1.30). Catalysed by glycerol kinase: AL346_08170, AL346_22945.
* Acyl phosphate + sn-Glycerol 3-phosphate => 1-Acyl-sn-glycerol 3-phosphate. Acyl phosphate + sn-Glycerol 3-phosphate <=> 1-Acyl-sn-glycerol 3-phosphate + Orthophosphate (R12241, EC 2.3.1.275). Catalysed by acyl phosphate:glycerol-3-phosphate acyltransferase: AL346_19925.
* 1,2-Diacyl-sn-glycerol => Phosphatidate. ATP + 1,2-Diacyl-sn-glycerol <=> ADP + Phosphatidate (R02240, EC 2.7.1.107). Catalysed by diacylglycerol kinase (ATP): AL346_14465.
* 1,2-Diacyl-sn-glycerol => 1,2-Diacyl-3-alpha-D-glucosyl-sn-glycerol. UDP-glucose + 1,2-Diacyl-sn-glycerol <=> UDP + 1,2-Diacyl-3-alpha-D-glucosyl-sn-glycerol (R10850, EC 2.4.1.337). Catalysed by 1,2-diacylglycerol 3-alpha-glucosyltransferase/glucuronosyltransferase: AL346_01345.
* D-Glyceraldehyde <=> D-Glycerate. D-Glyceraldehyde + NAD+ + H2O <=> D-Glycerate + NADH + H+ (R01752, EC 1.2.1.3). Catalysed by aldehyde dehydrogenase (NAD+): AL346_20305, AL346_21760, AL346_22440, AL346_22500, AL346_23085.
* D-Glycerate => 2-Phospho-D-glycerate. D-Glycerate + ATP <=> 2-Phospho-D-glycerate + ADP (R08572, EC 2.7.1.165). Catalysed by glycerate 2-kinase: AL346_03285.
* Acyl-[acyl-carrier protein] => Acyl phosphate. Acyl-[acyl-carrier protein] + Orthophosphate <=> Acyl phosphate + Acyl-carrier protein (R12240, EC 2.3.1.274). Catalysed by phosphate acyltransferase: AL346_16655.
